Vancomycin resistance - Allosphingosinicella flava
KEGG pathway sflv01502
Organism: Allosphingosinicella flava (Prokaryotes > Bacteria > Alphaproteobacteria > Allosphingosinicella)
Genes are placed on KEGG's reference pathway by orthology. The organism may not use every step.
Class: Human Diseases > Drug resistance: antimicrobial

## Genes
  IC614_06655: D-alanine--D-alanine ligase [K01921; EC 6.3.2.4]
  alr (IC614_01035): alanine racemase [K01775; EC 5.1.1.1]
  IC614_06690: UDP-N-acetylmuramoyl-tripeptide--D-alanyl-D-alanine ligase [K01929; EC 6.3.2.10]
  IC614_06685: phospho-N-acetylmuramoyl-pentapeptide-transferase [K01000; EC 2.7.8.13]
  murG (IC614_06670): undecaprenyldiphospho-muramoylpentapeptide beta-N-acetylglucosaminyltransferase [K02563; EC 2.4.1.227]
